Myo-inositol degradation into D-glucuronate in Symbiodinium pilosum

Class: Polyol metabolism. Proteins placed by automatic annotation (unreviewed entries).

Sub-pathway: D-glucuronate from myo-inositol
Step 1 of 1: inositol oxygenase (EC 1.13.99.1). Genes: miox (SPIL2461_LOCUS10923, A0A812RLP5)
  myo-inositol + O2 = D-glucuronate + H2O + H(+) [RHEA:23696]
